A KEGG organism pathway
Organism: Gimesia fumaroli (Prokaryotes > Bacteria > Planctomycetota > Gimesia)
Derived from the reference map by orthology, which does not show that the pathway is active here.

Genes
* rne (Enr17x_06180): Ribonuclease E [K08300; EC 3.1.26.12]
* eno_1 (Enr17x_34610): Enolase [K01689; EC 4.2.1.11]
* eno_2 (Enr17x_58350): Enolase [K01689; EC 4.2.1.11]
* pnp (Enr17x_33700): Polyribonucleotide nucleotidyltransferase [K00962; EC 2.7.7.8]
* rhlE_1 (Enr17x_14710): ATP-dependent RNA helicase RhlE [K11927; EC 5.6.2.7]
* rnr (Enr17x_13540): Ribonuclease R [K12573; EC 3.1.13.1]
* cshA (Enr17x_25340): DEAD-box ATP-dependent RNA helicase CshA [K05592; EC 5.6.2.7]
* deaD (Enr17x_40750): ATP-dependent RNA helicase DeaD [K05592; EC 5.6.2.7]
* recQ (Enr17x_27160): ATP-dependent DNA helicase RecQ [K03654; EC 5.6.2.4]
* Enr17x_24470: hypothetical protein [K03628]
* Enr17x_40790: hypothetical protein [K03628]
* rny (Enr17x_20150): Ribonuclease Y [K18682; EC 3.1.-.-]
* dnaK_2 (Enr17x_22040): Chaperone protein DnaK [K04043]
* dnaK_1 (Enr17x_09560): Chaperone protein DnaK [K04043]
* groL_2 (Enr17x_50340): 60 kDa chaperonin [K04077; EC 5.6.1.7]
* groL5_2 (Enr17x_50360): 60 kDa chaperonin 5 [K04077; EC 5.6.1.7]
* groL_1 (Enr17x_05850): 60 kDa chaperonin [K04077; EC 5.6.1.7]
* ppk (Enr17x_48880): Polyphosphate kinase [K00937; EC 2.7.4.1]
* Enr17x_05780: Polyphosphate kinase 2 (PPK2) [K22468; EC 2.7.4.34]
* Enr17x_22090: tRNA nucleotidyltransferase/poly(A) polymerase [K00970; EC 2.7.7.19]

Name of this pathway: RNA degradation - Gimesia fumaroli
KEGG pathway gfm03018
Class: Genetic Information Processing > Folding, sorting and degradation
